Organism: Sorghum bicolor
Source: MapMan bin assignment (PLAZA 5.0)

Subgroup 1 (1):
LOC8077186

Subgroup 2 (1):
LOC8076108

Subgroup 3 (1):
LOC8074601

MapMan bin: Amino acid metabolism > degradation > arginine > urease accessory protein activities
Identifier: 4.2.1.3
Parent bin: Amino acid metabolism > degradation > arginine
Child terms with annotated genes: Amino acid metabolism > degradation > arginine > urease accessory protein activities > urease accessory protein (ureD) (1); Amino acid metabolism > degradation > arginine > urease accessory protein activities > urease accessory protein (ureF) (1); Amino acid metabolism > degradation > arginine > urease accessory protein activities > urease accessory protein (ureG) (1)
